Organism: Lonicera japonica
Source: MapMan bin assignment (PLAZA 5.0)

Genes assigned to this bin (2):
- Lj5A50T68
- Lj5C50T14

MapMan bin: RNA biosynthesis > RNA polymerase II-dependent transcription > transcription co-activation > MEDIATOR complex > head module > component MED6
Identifier: 15.3.4.4.1.1
Parent bin: RNA biosynthesis > RNA polymerase II-dependent transcription > transcription co-activation > MEDIATOR complex > head module
